Thiamine biosynthesis in Paludisphaera borealis PX4

Genome GCF_001956985.1 (Planctomycetota); 5 of 11 orthologous groups present.

- ThiS, Sulfur carrier protein ThiS (COG2104): BSF38_RS20090 (WP_076348607.1, 348 aa)
- ThiE, Thiamine monophosphate synthase (COG0352; EC 2.5.1.3): BSF38_RS25945 (WP_076349955.1, 537 aa)
  (1) 2-[(2R,5Z)-2-carboxy-4-methylthiazol-5(2H)-ylidene]ethyl phosphate + 4-amino-2-methyl-5-(diphosphooxymethyl)pyrimidine + 2 H(+) = thiamine phosphate + CO2 + diphosphate. (2) 2-(2-carboxy-4-methylthiazol-5-yl)ethyl phosphate + 4-amino-2-methyl-5-(diphosphooxymethyl)pyrimidine + 2 H(+) = thiamine phosphate + CO2 + diphosphate. (3) 4-methyl-5-(2-phosphooxyethyl)-thiazole + 4-amino-2-methyl-5-(diphosphooxymethyl)pyrimidine + H(+) = thiamine phosphate + diphosphate
- ThiG, Thiazole synthase ThiGH, ThiG subunit (COG2022; EC 2.8.1.10): BSF38_RS20090 (WP_076348607.1, 348 aa)
  [ThiS sulfur-carrier protein]-C-terminal-Gly-aminoethanethioate + 2-iminoacetate + 1-deoxy-D-xylulose 5-phosphate = [ThiS sulfur-carrier protein]-C-terminal Gly-Gly + 2-[(2R,5Z)-2-carboxy-4-methylthiazol-5(2H)-ylidene]ethyl phosphate + 2 H2O + H(+)
- ThiH, 2-iminoacetate synthase ThiH (COG1060; EC 4.1.99.19): BSF38_RS04420 (WP_076343634.1, 369 aa), BSF38_RS22300 (WP_076349342.1, 383 aa)
  L-tyrosine + S-adenosyl-L-methionine + NADPH = 2-iminoacetate + 4-methylphenol + 5'-deoxyadenosine + L-methionine + NADP(+)
- ThiL, Thiamine monophosphate kinase (COG0611; EC 2.7.4.16): BSF38_RS24740 (WP_076349741.1, 320 aa)
  thiamine phosphate + ATP = thiamine diphosphate + ADP
Not found in this genome: ThiC (COG0422), ThiD (COG0351), ThiI (COG0301), ThiM (COG2145), ThiN (COG1564), ThiR (COG1992)
